Regulon: Phvul.003G251800 targets
Species: Phaseolus vulgaris
Database: PlantRegMap
Method: promoter motif matches that lie in conserved elements or pass the FunTFBS conservation filter

Targets with a functional binding site (FunTFBS) (9):
Phvul.005G049100, Phvul.004G005600, Phvul.005G166700, Phvul.003G176300, Phvul.002G183100, Phvul.004G134400, Phvul.007G021700, Phvul.010G089700, Phvul.001G111700

Targets with a motif in a conserved element (38):
Phvul.008G136600, Phvul.007G183100, Phvul.002G316100, Phvul.002G211300, Phvul.002G113700, Phvul.007G123300, Phvul.009G036500, Phvul.008G135900, Phvul.003G281800, Phvul.002G164500, Phvul.006G167100, Phvul.008G099300, Phvul.002G008600, Phvul.004G157300, Phvul.005G180300, Phvul.002G222000, Phvul.008G039600, Phvul.001G238200, Phvul.011G039100, Phvul.005G156400, Phvul.008G247400, Phvul.011G184400, Phvul.007G114700, Phvul.010G034500, Phvul.009G052500,
Phvul.010G116500, Phvul.006G058800, Phvul.009G262700, Phvul.001G044700, Phvul.003G231500, Phvul.006G173300, Phvul.006G105400, Phvul.005G059000, Phvul.003G232000, Phvul.001G221800, Phvul.011G215200, Phvul.010G128400, Phvul.011G005300
